Galactose metabolism in Actinoplanes teichomyceticus

Class: Carbohydrate metabolism. Proteins placed by automatic annotation (unreviewed entries).

Member: UDP-glucose--hexose-1-phosphate uridylyltransferase (EC 2.7.7.12). Genes: FHX34_10479 (A0A561VQ96), FHX34_103257 (A0A561WA38)
  alpha-D-galactose 1-phosphate + UDP-alpha-D-glucose = alpha-D-glucose 1-phosphate + UDP-alpha-D-galactose [RHEA:13989]
Member: UDP-glucose 4-epimerase (EC 5.1.3.2). Genes: FHX34_101821 (A0A561WPR6)
  UDP-alpha-D-glucose = UDP-alpha-D-galactose [RHEA:22168]
